TRPSYN-PWY2 in Enterocloster clostridioformis
Subsystem of YL32 (AGStecher/OMM12-Resource), a genome-scale metabolic model of Enterocloster clostridioformis. It holds 5 reactions and 4 genes.

1. N-(5-Phospho-D-ribosyl)anthranilate:pyrophosphate phosphoribosyl-transferase, EC 2.4.2.18
   PRPP + Anthranilate → PPi + H+ + N-5-phosphoribosyl-anthranilate  (cytosol)
   Genes: QQQ98420_1

2. 1-(2-Carboxyphenylamino)-1-deoxy-D-ribulose-5-phosphate carboxy-lyase(cyclizing), EC 4.1.1.48
   H+ + 1-(2-carboxyphenylamino)-1-deoxyribulose 5-phosphate → H2O + CO2 + Indoleglycerol phosphate  (cytosol)
   Genes: QQQ98421_1

3. (1S,2R)-1-C-(indol-3-yl)glycerol 3-phosphate D-glyceraldehyde-3-phosphate-lyase, EC 4.2.1.20
   Indoleglycerol phosphate ⇌ indol + Glyceraldehyde3-phosphate  (cytosol)
   Genes: QQQ98423_1 and QQQ98424_1

4. L-serine hydro-lyase (adding indole; L-tryptophan-forming), EC 4.2.1.20
   L-Serine + indol → H2O + L-Tryptophan  (cytosol)
   Genes: QQQ98423_1 and QQQ98424_1

5. L-serine hydro-lyase [adding 1-C-(indol-3-yl)glycerol 3-phosphate; L-tryptophan and glyceraldehyde-3-phosphate-forming], EC 4.2.1.20
   L-Serine + Indoleglycerol phosphate → H2O + L-Tryptophan + Glyceraldehyde3-phosphate  (cytosol)
   Genes: QQQ98423_1 and QQQ98424_1